AGORA 1.03 Veillonella ratti ACS-216-V-Col6b: Transport, extracellular
Organism: Veillonella ratti ACS-216-V-Col6b
147 reactions and 88 genes.

1. meso-2,6-Diaminoheptanedioate transport via proton symport, reversible (26DAPt2r)
   meso-2,6-Diaminoheptanedioate [extracellular space] + proton [extracellular space] <-> meso-2,6-Diaminoheptanedioate [cytosol] + proton [cytosol]

2. 3-Methyl-2-oxopentanoate transport via proton symport reversible (3MOPt2r)
   3-methyl-2-oxopentanoate [extracellular space] + proton [extracellular space] <-> 3-methyl-2-oxopentanoate [cytosol] + proton [cytosol]

3. 4-aminobenzoic acid transport via proton symport (4ABZt2)
   4-Aminobenzoate [extracellular space] + proton [extracellular space] -> 4-Aminobenzoate [cytosol] + proton [cytosol]

4. 4-Hydroxybenzoate transport via proton symport (4HBZt2)
   4-hydroxybenzoate [extracellular space] + proton [extracellular space] <-> 4-hydroxybenzoate [cytosol] + proton [cytosol]

5. Acetaldehyde Reversible Transport (ACALDt)
   acetaldehyde [extracellular space] <-> acetaldehyde [cytosol]

6. N-Acetyl-D-glucosamine transport via PEP:Pyr PTS (ACGApts)
   N-acetyl-D-glucosamine [extracellular space] + Phosphoenolpyruvate [cytosol] -> N-acetyl-D-glucosamine 6-phosphate(2-) [cytosol] + pyruvate [cytosol]
   Genes: g.28045.CDS.1063 and g.28045.CDS.1182 and unknown genes

7. Transport of Pyruvate Reversible via Proton Symport (PYRt2r)
   proton [extracellular space] + pyruvate [extracellular space] <-> proton [cytosol] + pyruvate [cytosol]

8. Acetate Reversible Transport via Proton Symport (ACt2r)
   acetate [extracellular space] + proton [extracellular space] <-> acetate [cytosol] + proton [cytosol]

9. Adenosylcobalamin transport via ABC system (ADOCBLabc)
   Adenosylcobalamin [extracellular space] + ATP [cytosol] + Water [cytosol] -> Adenosylcobalamin [cytosol] + ADP [cytosol] + proton [cytosol] + hydrogenphosphate [cytosol]
   Genes: unknown gene and (g.28045.CDS.1283 or g.28045.CDS.538) and (g.28045.CDS.1699 or g.28045.CDS.1812)

10. 2-oxoglutarate reversible transport via symport (AKGt2r)
   2-Oxoglutarate [extracellular space] + proton [extracellular space] <-> 2-Oxoglutarate [cytosol] + proton [cytosol]
   Genes: g.28045.CDS.842 or g.28045.CDS.125 or g.28045.CDS.2029 or g.28045.CDS.1537

11. L-alanyl-L-aspartate transport via ABC system (ALAASPabc)
   L-alanyl-L-aspartate [extracellular space] + ATP [cytosol] + Water [cytosol] -> ADP [cytosol] + L-alanyl-L-aspartate [cytosol] + proton [cytosol] + hydrogenphosphate [cytosol]
   Genes: (g.28045.CDS.685 or g.28045.CDS.1852) or g.28045.CDS.1074 or (g.28045.CDS.1279 or g.28045.CDS.334) or (g.28045.CDS.1356 or g.28045.CDS.1229 or g.28045.CDS.844)

12. L-alanyl-L-glutamine transport via ABC system (ALAGLNabc)
   L-alanyl-L-glutamine [extracellular space] + ATP [cytosol] + Water [cytosol] -> ADP [cytosol] + L-alanyl-L-glutamine [cytosol] + proton [cytosol] + hydrogenphosphate [cytosol]
   Genes: (g.28045.CDS.685 or g.28045.CDS.1852) or g.28045.CDS.1074 or (g.28045.CDS.334 or g.28045.CDS.1279) or (g.28045.CDS.844 or g.28045.CDS.1356 or g.28045.CDS.1229)

13. L-alanyl-L-glutamate transport via ABC system (ALAGLUabc)
   L-alanyl-L-glutamate [extracellular space] + ATP [cytosol] + Water [cytosol] -> ADP [cytosol] + L-alanyl-L-glutamate [cytosol] + proton [cytosol] + hydrogenphosphate [cytosol]
   Genes: (g.28045.CDS.1852 or g.28045.CDS.685) or g.28045.CDS.1074 or (g.28045.CDS.1279 or g.28045.CDS.334) or (g.28045.CDS.1356 or g.28045.CDS.1229 or g.28045.CDS.844)

14. L-alanylglycine transport via ABC system (ALAGLYabc)
   L-alanylglycine [extracellular space] + ATP [cytosol] + Water [cytosol] -> ADP [cytosol] + L-alanylglycine [cytosol] + proton [cytosol] + hydrogenphosphate [cytosol]
   Genes: (g.28045.CDS.685 or g.28045.CDS.1852) or g.28045.CDS.1074 or (g.28045.CDS.334 or g.28045.CDS.1279) or (g.28045.CDS.844 or g.28045.CDS.1356 or g.28045.CDS.1229)

15. L-alanyl-L-histidine transport via ABC system (ALAHISabc)
   L-alanyl-L-histidine [extracellular space] + ATP [cytosol] + Water [cytosol] -> ADP [cytosol] + L-alanyl-L-histidine [cytosol] + proton [cytosol] + hydrogenphosphate [cytosol]
   Genes: (g.28045.CDS.1852 or g.28045.CDS.685) or g.28045.CDS.1074 or (g.28045.CDS.1279 or g.28045.CDS.334) or (g.28045.CDS.844 or g.28045.CDS.1356 or g.28045.CDS.1229)

16. L-alanyl-L-leucine transport via ABC system (ALALEUabc)
   L-alanyl-L-leucine [extracellular space] + ATP [cytosol] + Water [cytosol] -> ADP [cytosol] + L-alanyl-L-leucine [cytosol] + proton [cytosol] + hydrogenphosphate [cytosol]
   Genes: (g.28045.CDS.1852 or g.28045.CDS.685) or g.28045.CDS.1074 or (g.28045.CDS.1279 or g.28045.CDS.334) or (g.28045.CDS.1229 or g.28045.CDS.1356 or g.28045.CDS.844)

17. L-alanyl-L-threonine transport via ABC system (ALATHRabc)
   L-alanyl-L-threonine [extracellular space] + ATP [cytosol] + Water [cytosol] -> ADP [cytosol] + L-alanyl-L-threonine [cytosol] + proton [cytosol] + hydrogenphosphate [cytosol]
   Genes: (g.28045.CDS.1852 or g.28045.CDS.685) or g.28045.CDS.1074 or (g.28045.CDS.1279 or g.28045.CDS.334) or (g.28045.CDS.844 or g.28045.CDS.1229 or g.28045.CDS.1356)

18. L-Alanine Reversible Transport via Proton Symport (ALAt2r)
   L-alanine [extracellular space] + proton [extracellular space] <-> L-alanine [cytosol] + proton [cytosol]

19. Alanine-Sodium symporter (ALAt4r)
   L-alanine [extracellular space] + Sodium [extracellular space] <-> L-alanine [cytosol] + Sodium [cytosol]
   Genes: g.28045.CDS.1096

20. AMP transport in via proton symport, irreversible (AMPt2)
   AMP [extracellular space] + proton [extracellular space] -> AMP [cytosol] + proton [cytosol]

21. arbutin transport via PEP:Pyr PTS (ARBTpts)
   Arbutin [extracellular space] + Phosphoenolpyruvate [cytosol] -> Arbutin 6-phosphate [cytosol] + pyruvate [cytosol]
   Genes: g.28045.CDS.1192 and g.28045.CDS.1182 and g.28045.CDS.1192 and g.28045.CDS.1063 and g.28045.CDS.1192

22. L-arganine reversible transport via proton symport (ARGt2r)
   L-argininium(1+) [extracellular space] + proton [extracellular space] <-> L-argininium(1+) [cytosol] + proton [cytosol]

23. L-asparagine reversible transport via proton symport (ASNt2r)
   L-asparagine [extracellular space] + proton [extracellular space] <-> L-asparagine [cytosol] + proton [cytosol]

24. L-aspartate reversible transport via proton symport (ASPt2r)
   L-aspartate(1-) [extracellular space] + proton [extracellular space] <-> L-aspartate(1-) [cytosol] + proton [cytosol]

25. Biotin transport via ABC system (BTNabc)
   ATP [cytosol] + Biotin [extracellular space] + Water [cytosol] -> ADP [cytosol] + Biotin [cytosol] + proton [cytosol] + hydrogenphosphate [cytosol]
   Genes: g.28045.CDS.1856 or g.28045.CDS.679

26. Calcium transport via proton antiport, irreversible (CAt4i)
   calcium(2+) [extracellular space] + proton [cytosol] -> calcium(2+) [cytosol] + proton [extracellular space]
   Genes: unknown gene

27. Cob(1)alamin transport via ABC system (CBL1abc), EC 3.6.3.33
   ATP [cytosol] + Cob(I)alamin [extracellular space] + Water [cytosol] -> ADP [cytosol] + Cob(I)alamin [cytosol] + proton [cytosol] + hydrogenphosphate [cytosol]
   Genes: unknown gene and (g.28045.CDS.1699 or g.28045.CDS.1812) and (g.28045.CDS.538 or g.28045.CDS.1283) and unknown gene

28. Cob(II)alamin transport via ABC system (CBL2abc)
   ATP [cytosol] + Cob(II)alamin [extracellular space] + Water [cytosol] -> ADP [cytosol] + Cob(II)alamin [cytosol] + proton [cytosol] + hydrogenphosphate [cytosol]
   Genes: (g.28045.CDS.1699 or g.28045.CDS.1812) and unknown gene and (g.28045.CDS.538 or g.28045.CDS.1283)

29. cadmium transport out via ABC system (CD2abc1), EC 3.6.3.3, 3.6.3.46
   ATP [cytosol] + Cadmium [cytosol] + Water [cytosol] -> ADP [cytosol] + Cadmium [extracellular space] + proton [cytosol] + hydrogenphosphate [cytosol]
   Genes: g.28045.CDS.1679 or g.28045.CDS.1173 or g.28045.CDS.2008

30. L-cysteinylglycine transport via ABC system (CGLYabc)
   ATP [cytosol] + L-cysteinylglycine [extracellular space] + Water [cytosol] -> ADP [cytosol] + L-cysteinylglycine [cytosol] + proton [cytosol] + hydrogenphosphate [cytosol]
   Genes: (g.28045.CDS.685 or g.28045.CDS.1852) or g.28045.CDS.1074 or (g.28045.CDS.1279 or g.28045.CDS.334) or (g.28045.CDS.1229 or g.28045.CDS.1356 or g.28045.CDS.844)

31. citrate-Mg transport in via proton symport (CIT_Mgt)
   Citrate-Mg [extracellular space] + proton [extracellular space] -> Citrate-Mg [cytosol] + proton [cytosol]
   Genes: g.28045.CDS.313

32. CO2 Transporter via Diffusion (CO2t)
   carbon dioxide [extracellular space] <-> carbon dioxide [cytosol]
   Genes: unknown gene

33. L-cysteine reversible transport via proton symport (CYSt2r)
   L-cysteine [extracellular space] + proton [extracellular space] <-> L-cysteine [cytosol] + proton [cytosol]

34. D-Alanine Transport via Proton Symport (DALAt2r)
   D-alanine [extracellular space] + proton [extracellular space] <-> D-alanine [cytosol] + proton [cytosol]
   Genes: (g.28045.CDS.1599 or g.28045.CDS.1780 or g.28045.CDS.119 or g.28045.CDS.1681) or ((g.28045.CDS.119 or g.28045.CDS.1681 or g.28045.CDS.1599 or g.28045.CDS.1780) and unknown gene)

35. deoxycytidine transport in via proton symport reversible (DCYTt2r)
   Deoxycytidine [extracellular space] + proton [extracellular space] <-> Deoxycytidine [cytosol] + proton [cytosol]

36. Deoxyribose transport via ABC system (DRIBabc)
   ATP [cytosol] + 2-deoxy-D-ribose [extracellular space] + Water [cytosol] -> ADP [cytosol] + 2-deoxy-D-ribose [cytosol] + proton [cytosol] + hydrogenphosphate [cytosol]
   Genes: g.28045.CDS.88 and g.28045.CDS.589 and g.28045.CDS.868 and g.28045.CDS.682

37. d_Serine transport via proton symport (DSERt2r)
   proton [extracellular space] + D-serine [extracellular space] <-> proton [cytosol] + D-serine [cytosol]
   Genes: g.28045.CDS.119 or g.28045.CDS.1681 or g.28045.CDS.1780 or g.28045.CDS.1599

38. D-Lactate Transport via Proton Symport (D_LACt2)
   proton [extracellular space] + (R)-lactate [extracellular space] <-> proton [cytosol] + (R)-lactate [cytosol]

39. Ethanol Reversible Transport (ETOHt)
   ethanol [extracellular space] <-> ethanol [cytosol]

40. iron (II) transport via ABC system (FE2abc)
   ATP [cytosol] + Fe2+ [extracellular space] + Water [cytosol] -> ADP [cytosol] + Fe2+ [cytosol] + proton [cytosol] + hydrogenphosphate [cytosol]
   Genes: g.28045.CDS.2024

41. iron (III) transport via ABC system (FE3abc), EC 3.6.3.30
   ATP [cytosol] + Fe3+ [extracellular space] + Water [cytosol] -> ADP [cytosol] + Fe3+ [cytosol] + proton [cytosol] + hydrogenphosphate [cytosol]
   Genes: unknown gene

42. iron (III) dicitrate transport via ABC system (FEDCabc)
   ATP [cytosol] + 2 Citrate [extracellular space] + Fe3+ [extracellular space] + Water [cytosol] -> ADP [cytosol] + 2 Citrate [cytosol] + Fe3+ [cytosol] + proton [cytosol] + hydrogenphosphate [cytosol]
   Genes: g.28045.CDS.1393

43. formate transport in via proton symport (FORt2r)
   Formate [extracellular space] + proton [extracellular space] <-> Formate [cytosol] + proton [cytosol]

44. D-fructose transport via PEP:Pyr PTS (FRUpts)
   D-Fructose [extracellular space] + Phosphoenolpyruvate [cytosol] -> D-Fructose 1-phosphate [cytosol] + pyruvate [cytosol]
   Genes: g.28045.CDS.1182 and g.28045.CDS.195 and g.28045.CDS.1063 and g.28045.CDS.195 and g.28045.CDS.195

45. fumarate reversible transport via symport (FUMt2r)
   Fumarate [extracellular space] + proton [extracellular space] <-> Fumarate [cytosol] + proton [cytosol]

46. Galactitol transport via PEP:Pyr PTS (GALTpts)
   galactitol [extracellular space] + Phosphoenolpyruvate [cytosol] -> Galactitol 1-phosphate [cytosol] + pyruvate [cytosol]
   Genes: unknown genes and g.28045.CDS.1063 and g.28045.CDS.1182 and unknown gene

47. D-galactose transport via ABC system (GALabc), EC 3.6.3.17
   ATP [cytosol] + D-Galactose [extracellular space] + Water [cytosol] -> ADP [cytosol] + D-Galactose [cytosol] + proton [cytosol] + hydrogenphosphate [cytosol]
   Genes: g.28045.CDS.1539 and g.28045.CDS.1799 and g.28045.CDS.1086

48. D-Galactose Transport via Proton Symport (GALt2_2)
   D-Galactose [extracellular space] + 2 proton [extracellular space] <-> D-Galactose [cytosol] + 2 proton [cytosol]
   Genes: g.28045.CDS.783

49. D-glucosamine transport via PEP:Pyr PTS (GAMpts)
   D-Glucosamine [extracellular space] + Phosphoenolpyruvate [cytosol] -> D-Glucosamine 6-phosphate [cytosol] + pyruvate [cytosol]
   Genes: g.28045.CDS.1063 and g.28045.CDS.1182

50. Glycoaldehydye reversible transport (GCALDt)
   glycolaldehyde [extracellular space] <-> glycolaldehyde [cytosol]

51. D-gluconate transport via proton symport, reversible (GLCNt2r)
   D-gluconate [extracellular space] + proton [extracellular space] <-> D-gluconate [cytosol] + proton [cytosol]
   Genes: g.28045.CDS.1005

52. D-glucose transport via PEP:Pyr PTS (GLCpts)
   D-glucose [extracellular space] + Phosphoenolpyruvate [cytosol] -> D-Glucose 6-phosphate [cytosol] + pyruvate [cytosol]
   Genes: g.28045.CDS.1182 and unknown gene and g.28045.CDS.1063 and unknown genes

53. D-glucose transport in via proton symport (GLCt2)
   D-glucose [extracellular space] + proton [extracellular space] -> D-glucose [cytosol] + proton [cytosol]
   Genes: g.28045.CDS.783

54. L-glutamine transport via ABC system (GLNabc), EC 3.6.3.21
   ATP [cytosol] + L-glutamine [extracellular space] + Water [cytosol] -> ADP [cytosol] + L-glutamine [cytosol] + proton [cytosol] + hydrogenphosphate [cytosol]
   Genes: unknown genes and (g.28045.CDS.1620 or g.28045.CDS.1227 or g.28045.CDS.1536)

55. L-glutamine reversible transport via proton symport (GLNt2r)
   L-glutamine [extracellular space] + proton [extracellular space] <-> L-glutamine [cytosol] + proton [cytosol]

56. L-glutamate transport via proton symport, reversible (GLUt2r)
   L-glutamate(1-) [extracellular space] + proton [extracellular space] <-> L-glutamate(1-) [cytosol] + proton [cytosol]
   Genes: g.28045.CDS.1018

57. Glycyl-L-asparagine transport via ABC system (GLYASNabc)
   ATP [cytosol] + Glycyl-L-asparagine [extracellular space] + Water [cytosol] -> ADP [cytosol] + Glycyl-L-asparagine [cytosol] + proton [cytosol] + hydrogenphosphate [cytosol]
   Genes: (g.28045.CDS.685 or g.28045.CDS.1852) or g.28045.CDS.1074 or (g.28045.CDS.1279 or g.28045.CDS.334) or (g.28045.CDS.844 or g.28045.CDS.1356 or g.28045.CDS.1229)

58. Glycyl-L-aspartate transport via ABC system (GLYASPabc)
   ATP [cytosol] + Glycyl-L-aspartate [extracellular space] + Water [cytosol] -> ADP [cytosol] + Glycyl-L-aspartate [cytosol] + proton [cytosol] + hydrogenphosphate [cytosol]
   Genes: (g.28045.CDS.1852 or g.28045.CDS.685) or g.28045.CDS.1074 or (g.28045.CDS.334 or g.28045.CDS.1279) or (g.28045.CDS.1229 or g.28045.CDS.1356 or g.28045.CDS.844)

59. Glycine betaine transport via ABC system (GLYBabc)
   ATP [cytosol] + glycine betaine [extracellular space] + Water [cytosol] -> ADP [cytosol] + glycine betaine [cytosol] + proton [cytosol] + hydrogenphosphate [cytosol]
   Genes: g.28045.CDS.352 or g.28045.CDS.458

60. sn-Glycerol 3-phosphate transport via ABC system (GLYC3Pabc), EC 3.6.3.20
   ATP [cytosol] + Glycerol 3-phosphate [extracellular space] + Water [cytosol] -> ADP [cytosol] + Glycerol 3-phosphate [cytosol] + proton [cytosol] + hydrogenphosphate [cytosol]
   Genes: g.28045.CDS.188 or g.28045.CDS.523

61. Gly-Cys ABC transporter (GLYCYSabc)
   ATP [cytosol] + Gly-Cys [extracellular space] + Water [cytosol] -> ADP [cytosol] + Gly-Cys [cytosol] + proton [cytosol] + hydrogenphosphate [cytosol]
   Genes: (g.28045.CDS.685 or g.28045.CDS.1852) or g.28045.CDS.1074 or (g.28045.CDS.1279 or g.28045.CDS.334) or (g.28045.CDS.1229 or g.28045.CDS.1356 or g.28045.CDS.844)

62. Glycerol Transport via Channel (GLYCt)
   Glycerol [cytosol] <-> Glycerol [extracellular space]
   Genes: g.28045.CDS.611

63. Glycyl-L-glutamine transport via ABC system (GLYGLNabc)
   ATP [cytosol] + Glycyl-L-glutamine [extracellular space] + Water [cytosol] -> ADP [cytosol] + Glycyl-L-glutamine [cytosol] + proton [cytosol] + hydrogenphosphate [cytosol]
   Genes: (g.28045.CDS.1852 or g.28045.CDS.685) or g.28045.CDS.1074 or (g.28045.CDS.334 or g.28045.CDS.1279) or (g.28045.CDS.844 or g.28045.CDS.1356 or g.28045.CDS.1229)

64. Glycyl-L-glutamate transport via ABC system (GLYGLUabc)
   ATP [cytosol] + Glycyl-L-glutamate [extracellular space] + Water [cytosol] -> ADP [cytosol] + Glycyl-L-glutamate [cytosol] + proton [cytosol] + hydrogenphosphate [cytosol]
   Genes: (g.28045.CDS.1852 or g.28045.CDS.685) or g.28045.CDS.1074 or (g.28045.CDS.334 or g.28045.CDS.1279) or (g.28045.CDS.844 or g.28045.CDS.1229 or g.28045.CDS.1356)

65. Transport of Glycylleucine by the Apical Pept1 Amino Acid Transporters (GLYLEUPEPT1tc)
   Glycylleucine [extracellular space] + proton [extracellular space] -> Glycylleucine [cytosol] + proton [cytosol]
   Genes: (g.28045.CDS.1852 or g.28045.CDS.685) or g.28045.CDS.1074 or (g.28045.CDS.1279 or g.28045.CDS.334) or (g.28045.CDS.844 or g.28045.CDS.1356 or g.28045.CDS.1229)

66. Glycyl-L-methionine transport via ABC system (GLYMETabc)
   ATP [cytosol] + Glycyl-L-methionine [extracellular space] + Water [cytosol] -> ADP [cytosol] + Glycyl-L-methionine [cytosol] + proton [cytosol] + hydrogenphosphate [cytosol]
   Genes: (g.28045.CDS.1852 or g.28045.CDS.685) or g.28045.CDS.1074 or (g.28045.CDS.1279 or g.28045.CDS.334) or (g.28045.CDS.844 or g.28045.CDS.1356 or g.28045.CDS.1229)

67. Glycyl-L-phenylalanine transport via ABC system (GLYPHEabc)
   ATP [cytosol] + Glycylphenylalanine [extracellular space] + Water [cytosol] -> ADP [cytosol] + Glycylphenylalanine [cytosol] + proton [cytosol] + hydrogenphosphate [cytosol]
   Genes: (g.28045.CDS.685 or g.28045.CDS.1852) or g.28045.CDS.1074 or (g.28045.CDS.1279 or g.28045.CDS.334) or (g.28045.CDS.1356 or g.28045.CDS.1229 or g.28045.CDS.844)

68. Glycyl-L-proline transport via ABC system (GLYPROabc)
   ATP [cytosol] + Glycylproline [extracellular space] + Water [cytosol] -> ADP [cytosol] + Glycylproline [cytosol] + proton [cytosol] + hydrogenphosphate [cytosol]
   Genes: (g.28045.CDS.1852 or g.28045.CDS.685) or g.28045.CDS.1074 or (g.28045.CDS.1279 or g.28045.CDS.334) or (g.28045.CDS.844 or g.28045.CDS.1229 or g.28045.CDS.1356)

69. Glycyl-L-tyrosine transport via ABC system (GLYTYRabc)
   ATP [cytosol] + Glycyl-L-tyrosine [extracellular space] + Water [cytosol] -> ADP [cytosol] + Glycyl-L-tyrosine [cytosol] + proton [cytosol] + hydrogenphosphate [cytosol]
   Genes: (g.28045.CDS.1852 or g.28045.CDS.685) or g.28045.CDS.1074 or (g.28045.CDS.334 or g.28045.CDS.1279) or (g.28045.CDS.844 or g.28045.CDS.1356 or g.28045.CDS.1229)

70. Glycine Reversible Transport via Proton Symport (GLYt2r)
   Glycine [extracellular space] + proton [extracellular space] <-> Glycine [cytosol] + proton [cytosol]
   Genes: g.28045.CDS.1681 or g.28045.CDS.119 or g.28045.CDS.1780 or g.28045.CDS.1599

71. glutathione transport (GTHRDt2)
   Reduced glutathione [extracellular space] -> Reduced glutathione [cytosol]

72. guanine transport in via proton symport (GUAt2)
   Guanine [extracellular space] + proton [extracellular space] -> Guanine [cytosol] + proton [cytosol]

73. H2O Transport via Diffusion (H2Ot)
   Water [extracellular space] <-> Water [cytosol]
   Genes: unknown gene

74. hydrogen transport (H2td)
   Hydrogen [cytosol] <-> Hydrogen [extracellular space]

75. Heme transport via ABC system (HEMEti), EC 3.6.3.41
   ATP [cytosol] + Water [cytosol] + Protoheme [extracellular space] -> ADP [cytosol] + proton [cytosol] + Protoheme [cytosol] + hydrogenphosphate [cytosol]

76. Mercury (Hg+2) ABC transporter (HG2abc)
   ATP [cytosol] + Water [cytosol] + Hg2+ [cytosol] -> ADP [cytosol] + proton [cytosol] + Hg2+ [extracellular space] + hydrogenphosphate [cytosol]
   Genes: g.28045.CDS.2008 or g.28045.CDS.1173 or g.28045.CDS.1679

77. L-histidine reversible transport via proton symport (HISt2r)
   proton [extracellular space] + L-histidine [extracellular space] <-> proton [cytosol] + L-histidine [cytosol]

78. Hypoxanthine Transport (HYXNt)
   Hypoxanthine [extracellular space] <-> Hypoxanthine [cytosol]
   Genes: g.28045.CDS.958

79. L-isoleucine reversible transport via proton symport (ILEt2r)
   proton [extracellular space] + L-isoleucine [extracellular space] <-> proton [cytosol] + L-isoleucine [cytosol]
   Genes: g.28045.CDS.31 or g.28045.CDS.172

80. Indole-3-acetate transport in via proton symport reversible (IND3ACt2r)
   proton [extracellular space] + indole-3-acetate [extracellular space] <-> proton [cytosol] + indole-3-acetate [cytosol]

81. L-leucine reversible transport via proton symport (LEUt2r)
   proton [extracellular space] + L-leucine [extracellular space] <-> proton [cytosol] + L-leucine [cytosol]
   Genes: g.28045.CDS.31 or g.28045.CDS.172

82. L-lysine reversible transport via proton symport (LYSt2r)
   proton [extracellular space] + L-lysinium(1+) [extracellular space] <-> proton [cytosol] + L-lysinium(1+) [cytosol]
   Genes: g.28045.CDS.140

83. L-Lactate Reversible Transport via Proton Symport (L_LACt2r)
   proton [extracellular space] + (S)-lactate [extracellular space] <-> proton [cytosol] + (S)-lactate [cytosol]
   Genes: g.28045.CDS.1364

84. na1[c]/malate symporter (MALNAt)
   (S)-malate(2-) [extracellular space] + Sodium [extracellular space] <-> (S)-malate(2-) [cytosol] + Sodium [cytosol]
   Genes: g.28045.CDS.842 or g.28045.CDS.1537 or g.28045.CDS.2029 or g.28045.CDS.125

85. maltose transport via PEP:Pyr PTS (MALTpts)
   Maltose [extracellular space] + Phosphoenolpyruvate [cytosol] -> Maltose 6-phosphate [cytosol] + pyruvate [cytosol]
   Genes: g.28045.CDS.1182 and unknown gene and g.28045.CDS.1063 and unknown gene

86. L malate transport in via proton symport (MALt2)
   proton [extracellular space] + (S)-malate(2-) [extracellular space] -> proton [cytosol] + (S)-malate(2-) [cytosol]
   Genes: g.28045.CDS.1537 or g.28045.CDS.2029 or g.28045.CDS.125 or g.28045.CDS.842

87. D-mannose transport via PEP:Pyr PTS (MANpts)
   D-Mannose [extracellular space] + Phosphoenolpyruvate [cytosol] -> D-Mannose 6-phosphate [cytosol] + pyruvate [cytosol]
   Genes: unknown genes and g.28045.CDS.1182 and g.28045.CDS.1063

88. L-methionyl-L-alanine transport via ABC system (METALAabc)
   ATP [cytosol] + Water [cytosol] + L-methionyl-L-alanine [extracellular space] -> ADP [cytosol] + proton [cytosol] + L-methionyl-L-alanine [cytosol] + hydrogenphosphate [cytosol]
   Genes: (g.28045.CDS.1852 or g.28045.CDS.685) or g.28045.CDS.1074 or (g.28045.CDS.334 or g.28045.CDS.1279) or (g.28045.CDS.844 or g.28045.CDS.1356 or g.28045.CDS.1229)

89. D-methionine transport via ABC system (METDabc)
   ATP [cytosol] + Water [cytosol] + D-Methionine [extracellular space] -> ADP [cytosol] + proton [cytosol] + D-Methionine [cytosol] + hydrogenphosphate [cytosol]
   Genes: (g.28045.CDS.1320 or g.28045.CDS.978) and unknown gene and (g.28045.CDS.1816 or g.28045.CDS.1931 or g.28045.CDS.1152 or g.28045.CDS.1406 or g.28045.CDS.627)

90. L-methionine S-oxide transport via ABC system (METSOX1abc)
   ATP [cytosol] + Water [cytosol] + L-Methionine Sulfoxide [extracellular space] -> ADP [cytosol] + proton [cytosol] + L-Methionine Sulfoxide [cytosol] + hydrogenphosphate [cytosol]
   Genes: unknown gene and (g.28045.CDS.1152 or g.28045.CDS.1406 or g.28045.CDS.627 or g.28045.CDS.1931 or g.28045.CDS.1816) and (g.28045.CDS.1320 or g.28045.CDS.978)

91. L-methionine R-oxide transport via ABC system (METSOX2abc)
   ATP [cytosol] + Water [cytosol] + L-methionine-R-sulfoxide [extracellular space] -> ADP [cytosol] + proton [cytosol] + L-methionine-R-sulfoxide [cytosol] + hydrogenphosphate [cytosol]
   Genes: (g.28045.CDS.978 or g.28045.CDS.1320) and (g.28045.CDS.1152 or g.28045.CDS.1406 or g.28045.CDS.627 or g.28045.CDS.1816 or g.28045.CDS.1931) and unknown gene

92. L-methionine transport via ABC system (METabc)
   ATP [cytosol] + Water [cytosol] + L-methionine [extracellular space] -> ADP [cytosol] + proton [cytosol] + L-methionine [cytosol] + hydrogenphosphate [cytosol]
   Genes: (g.28045.CDS.1320 or g.28045.CDS.978) and (g.28045.CDS.1406 or g.28045.CDS.1152 or g.28045.CDS.627 or g.28045.CDS.1816 or g.28045.CDS.1931) and unknown gene

93. mannitol transport via PEP:Pyr PTS (MNLpts)
   D-Mannitol [extracellular space] + Phosphoenolpyruvate [cytosol] -> D-Mannitol 1-phosphate [cytosol] + pyruvate [cytosol]
   Genes: unknown genes and g.28045.CDS.1182 and g.28045.CDS.1063

94. manganese transport in via proton symport (MNt2)
   proton [extracellular space] + Mn2+ [extracellular space] -> proton [cytosol] + Mn2+ [cytosol]
   Genes: g.28045.CDS.53

95. Nitrogen transport, diffusion (N2t)
   Nitrogen [extracellular space] <-> Nitrogen [cytosol]

96. Nicotinic acid transport by proton symport reversible (NACt2r)
   proton [cytosol] + Nicotinate [cytosol] <-> proton [extracellular space] + Nicotinate [extracellular space]

97. sodium transport out via proton antiport (NAt3)
   proton [extracellular space] + Sodium [cytosol] -> proton [cytosol] + Sodium [extracellular space]
   Genes: g.28045.CDS.2038 or g.28045.CDS.1992

98. Transport of Ammonium ion (NH4tb)
   Ammonium [extracellular space] <-> Ammonium [cytosol]
   Genes: g.28045.CDS.218

99. nitrate transport in via proton symport (NO3t2)
   proton [extracellular space] + Nitrate [extracellular space] -> proton [cytosol] + Nitrate [cytosol]
   Genes: g.28045.CDS.1151

100. O2 Transport (Diffusion) (O2t)
   O2 [extracellular space] <-> O2 [cytosol]
   Genes: unknown gene

101. Oxaloacetate transport in via proton symport reversible (OAAt2r)
   proton [extracellular space] + Oxaloacetate [extracellular space] <-> proton [cytosol] + Oxaloacetate [cytosol]

102. Octadecanoate transport via proton symport (OCDCAt2)
   proton [extracellular space] + octadecanoate (n-C18:0) [extracellular space] -> proton [cytosol] + octadecanoate (n-C18:0) [cytosol]
   Genes: unknown gene

103. Lead (Pb+2) ABC transporter (PBt)
   ATP [cytosol] + Water [cytosol] + Lead [cytosol] -> ADP [cytosol] + proton [cytosol] + Lead [extracellular space] + hydrogenphosphate [cytosol]
   Genes: g.28045.CDS.1679 or g.28045.CDS.1173 or g.28045.CDS.2008

104. L-phenylalanine reversible transport via proton symport (PHEt2r)
   proton [extracellular space] + L-phenylalanine [extracellular space] <-> proton [cytosol] + L-phenylalanine [cytosol]

105. pimelate transport via diffusion, reversible (PIMEtr)
   Pimelate [extracellular space] <-> Pimelate [cytosol]
   Genes: 883156.3.peg.1269

106. phosphate transport via ABC system (PIabc), EC 3.6.3.27
   ATP [cytosol] + Water [cytosol] + hydrogenphosphate [extracellular space] -> ADP [cytosol] + proton [cytosol] + 2 hydrogenphosphate [cytosol]
   Genes: g.28045.CDS.714 and g.28045.CDS.493 and g.28045.CDS.584 and g.28045.CDS.539

107. Transport of Orthophosphate (PIt6b)
   proton [extracellular space] + hydrogenphosphate [extracellular space] <-> proton [cytosol] + hydrogenphosphate [cytosol]
   Genes: g.28045.CDS.168

108. Propionate transport via proton symport reversible (PPAt2r)
   proton [cytosol] + propionate [cytosol] <-> proton [extracellular space] + propionate [extracellular space]

109. Diphosphate export via proton symport (PPIt2e)
   proton [cytosol] + Diphosphate [cytosol] -> proton [extracellular space] + Diphosphate [extracellular space]
   Genes: g.28045.CDS.168

110. L-proline transport via ABC system (PROabc)
   ATP [cytosol] + Water [cytosol] + L-proline [extracellular space] -> ADP [cytosol] + proton [cytosol] + hydrogenphosphate [cytosol] + L-proline [cytosol]
   Genes: g.28045.CDS.352 or g.28045.CDS.458

111. proline transporter (PROt4r)
   Sodium [extracellular space] + L-proline [extracellular space] <-> Sodium [cytosol] + L-proline [cytosol]
   Genes: g.28045.CDS.998

112. putrescine/ornithine antiporter (PTRCORNt7)
   Ornithine [cytosol] + Putrescine [extracellular space] <-> Ornithine [extracellular space] + Putrescine [cytosol]
   Genes: g.28045.CDS.1944

113. Putrescine-ABC transport (PTRCabc), EC 3.6.3.31
   ATP [cytosol] + Water [cytosol] + Putrescine [extracellular space] -> ADP [cytosol] + proton [cytosol] + hydrogenphosphate [cytosol] + Putrescine [cytosol]
   Genes: unknown genes and g.28045.CDS.1738 and unknown genes

114. putrescine transport in via proton symport (PTRCt2)
   proton [extracellular space] + Putrescine [extracellular space] -> proton [cytosol] + Putrescine [cytosol]
   Genes: g.28045.CDS.1944

115. Pyridoxamine transport via ECF transporter (PYDAMabc)
   ATP [cytosol] + Water [cytosol] + Pyridoxamine [extracellular space] -> ADP [cytosol] + proton [cytosol] + hydrogenphosphate [cytosol] + Pyridoxamine [cytosol]

116. Pyridoxine transport via ECF transporter (PYDXNabc)
   ATP [cytosol] + Water [cytosol] + Pyridoxine [extracellular space] -> ADP [cytosol] + proton [cytosol] + hydrogenphosphate [cytosol] + Pyridoxine [cytosol]

117. Pyridoxal transport via ECF transporter (PYDXabc)
   ATP [cytosol] + Water [cytosol] + Pyridoxal [extracellular space] -> ADP [cytosol] + proton [cytosol] + hydrogenphosphate [cytosol] + Pyridoxal [cytosol]

118. salicin transport via PEP:Pyr PTS (SALCpts)
   Phosphoenolpyruvate [cytosol] + Salicin [extracellular space] -> pyruvate [cytosol] + Salicin 6-phosphate [cytosol]
   Genes: g.28045.CDS.1182 and g.28045.CDS.1192 and g.28045.CDS.1063 and g.28045.CDS.1192 and g.28045.CDS.1192

119. D sorbitol transport via PEPPyr PTS (SBTpts)
   Phosphoenolpyruvate [cytosol] + D-glucitol [extracellular space] -> pyruvate [cytosol] + D-Sorbitol 6-phosphate [cytosol]
   Genes: g.28045.CDS.1182 and g.28045.CDS.1063 and unknown genes

120. L-serine reversible transport via proton symport (SERt2r)
   proton [extracellular space] + L-serine [extracellular space] <-> proton [cytosol] + L-serine [cytosol]
   Genes: (g.28045.CDS.119 or g.28045.CDS.1681 or g.28045.CDS.1599 or g.28045.CDS.1780) or (g.28045.CDS.1488 or g.28045.CDS.64)

121. Siroheme transport via ABC system (SHEMEabc)
   ATP [cytosol] + Water [cytosol] + Siroheme [extracellular space] -> ADP [cytosol] + proton [cytosol] + hydrogenphosphate [cytosol] + Siroheme [cytosol]

122. sulfate transport in via proton symport (SO4t2)
   proton [extracellular space] + sulfate [extracellular space] <-> proton [cytosol] + sulfate [cytosol]
   Genes: unknown gene

123. spermidine transport via ABC system (SPMDabc), EC 3.6.3.31
   ATP [cytosol] + Water [cytosol] + Spermidine [extracellular space] -> ADP [cytosol] + proton [cytosol] + hydrogenphosphate [cytosol] + Spermidine [cytosol]
   Genes: g.28045.CDS.1738 and unknown genes

124. succinate transport via proton symport (SUCCt2r)
   proton [extracellular space] + Succinate [extracellular space] <-> proton [cytosol] + Succinate [cytosol]

125. sucrose transport via PEP:Pyr PTS (SUCpts)
   Phosphoenolpyruvate [cytosol] + Sucrose [extracellular space] -> pyruvate [cytosol] + Sucrose 6-phosphate [cytosol]
   Genes: unknown genes and g.28045.CDS.1063 and g.28045.CDS.1182

126. Thiamine Transport in via Proton Antiport (THMt3)
   proton [cytosol] + Thiamin [extracellular space] <-> proton [extracellular space] + Thiamin [cytosol]
   Genes: unknown gene

127. L-threonine reversible transport via proton symport (THRt2r)
   proton [extracellular space] + L-threonine [extracellular space] <-> proton [cytosol] + L-threonine [cytosol]

128. trehalose transport via PEP:Pyr PTS (TREpts), EC 2.7.1.69
   Phosphoenolpyruvate [cytosol] + Trehalose [extracellular space] -> pyruvate [cytosol] + alpha,alpha-Trehalose 6-phosphate [cytosol]
   Genes: unknown gene and g.28045.CDS.1182 and unknown gene and g.28045.CDS.1063

129. Tetradecanoate transport via proton symport (TTDCAt2)
   proton [extracellular space] + tetradecanoate (n-C14:0) [extracellular space] -> proton [cytosol] + tetradecanoate (n-C14:0) [cytosol]
   Genes: unknown gene

130. L-tyrosine reversible transport via proton symport (TYRt2r)
   proton [extracellular space] + L-tyrosine [extracellular space] <-> proton [cytosol] + L-tyrosine [cytosol]

131. uracil transport in via proton symport (URAt2)
   proton [extracellular space] + uracil [extracellular space] -> proton [cytosol] + uracil [cytosol]
   Genes: g.28045.CDS.1299

132. L-valine reversible transport via proton symport (VALt2r)
   proton [extracellular space] + L-valine [extracellular space] <-> proton [cytosol] + L-valine [cytosol]
   Genes: g.28045.CDS.31 or g.28045.CDS.172

133. xanthine transport in via proton symport (XANt2)
   proton [extracellular space] + Xanthine [extracellular space] -> proton [cytosol] + Xanthine [cytosol]
   Genes: g.28045.CDS.770

134. Major Facilitator (Mfs) Tcdb:2.A.18.6.3 (r1144)
   L-glutamate(1-) [extracellular space] + Sodium [extracellular space] -> L-glutamate(1-) [cytosol] + Sodium [cytosol]
   Genes: (g.28045.CDS.1018 or g.28045.CDS.788) or g.28045.CDS.26

135. Major Facilitator(MFS) TCDB:2.A.1.14.6 (r2137)
   Chloride [extracellular space] <-> Chloride [cytosol]
   Genes: g.28045.CDS.1250

136. cobalt transport in/out via permease (no H+) (COBALTt5)
   Co2+ [cytosol] <-> Co2+ [extracellular space]
   Genes: g.28045.CDS.1777

137. Cobalt transport via ABC system (Coabc)
   ATP [cytosol] + Co2+ [extracellular space] + Water [cytosol] -> ADP [cytosol] + Co2+ [cytosol] + proton [cytosol] + hydrogenphosphate [cytosol]

138. Copper transport via ABC system (Cuabc), EC 3.6.3.4
   ATP [cytosol] + Cu2+ [extracellular space] + Water [cytosol] -> ADP [cytosol] + Cu2+ [cytosol] + proton [cytosol] + hydrogenphosphate [cytosol]
   Genes: g.28045.CDS.2008 or g.28045.CDS.1173 or g.28045.CDS.1679

139. Copper export via ATPase (Cut1), EC 3.6.3, 3.6.3.4
   ATP [cytosol] + Cu2+ [cytosol] + Water [cytosol] -> ADP [cytosol] + Cu2+ [extracellular space] + proton [cytosol] + hydrogenphosphate [cytosol]
   Genes: g.28045.CDS.1679 or g.28045.CDS.1173 or g.28045.CDS.2008

140. potassium proton antiporter (Kt3r)
   proton [extracellular space] + potassium [cytosol] <-> proton [cytosol] + potassium [extracellular space]
   Genes: g.28045.CDS.1600 or g.28045.CDS.1253 or g.28045.CDS.949

141. Zinc transport out via antiport (ZN2t4)
   proton [extracellular space] + potassium [extracellular space] + Zinc [cytosol] <-> proton [cytosol] + potassium [cytosol] + Zinc [extracellular space]
   Genes: unknown gene

142. magnesium transport via ABC system (MG2abc), EC 3.6.3.2
   ATP [cytosol] + Water [cytosol] + magnesium [extracellular space] -> ADP [cytosol] + proton [cytosol] + magnesium [cytosol] + hydrogenphosphate [cytosol]
   Genes: unknown gene

143. magnesium transport in/out via permease (no H+) (MGt5)
   magnesium [cytosol] <-> magnesium [extracellular space]
   Genes: g.28045.CDS.1777

144. nitrite transport in via proton symport, reversible (NO2t2r)
   proton [extracellular space] + Nitrite [extracellular space] <-> proton [cytosol] + Nitrite [cytosol]
   Genes: g.28045.CDS.1151

145. nitrate transport in via nitrite antiport (NO3t7)
   Nitrite [cytosol] + Nitrate [extracellular space] -> Nitrite [extracellular space] + Nitrate [cytosol]

146. D-ribose transport out via ABC system (RIBABCte)
   ATP [cytosol] + Water [cytosol] + D-ribose [cytosol] -> ADP [cytosol] + proton [cytosol] + hydrogenphosphate [cytosol] + D-ribose [extracellular space]
   Genes: g.28045.CDS.682 and g.28045.CDS.868 and g.28045.CDS.88 and g.28045.CDS.589

147. D-ribose transport via ABC system (RIBabc), EC 3.6.3.17
   ATP [cytosol] + Water [cytosol] + D-ribose [extracellular space] -> ADP [cytosol] + proton [cytosol] + hydrogenphosphate [cytosol] + D-ribose [cytosol]
   Genes: g.28045.CDS.88 and g.28045.CDS.589 and g.28045.CDS.868 and g.28045.CDS.682